Glutathione metabolism - Janibacter limosus
KEGG pathway jli00480
Organism: Janibacter limosus (Prokaryotes > Bacteria > Actinomycetota > Janibacter)
Derived from the reference map by orthology, which does not show that the pathway is active here.
Only part of this genome's gene assignments is listed here.
Class: Metabolism > Metabolism of other amino acids

## Reactions
L-Glutamate => gamma-L-Glutamyl-L-cysteine. ATP + L-Glutamate + L-Cysteine <=> ADP + Orthophosphate + gamma-L-Glutamyl-L-cysteine (R00894, EC 6.3.2.2). Catalysed by glutamate---cysteine ligase / carboxylate-amine ligase: EXU32_11880.
5-Oxoproline => L-Glutamate. ATP + 5-Oxoproline + 2 H2O <=> ADP + Orthophosphate + L-Glutamate (R00251, EC 3.5.2.9). Catalysed by 5-oxoprolinase (ATP-hydrolysing) subunit A: EXU32_06775.
Glutathione => Glutathione disulfide. Hydrogen peroxide + 2 Glutathione <=> Glutathione disulfide + 2 H2O (R00274, EC 1.11.1.9). Catalysed by glutathione peroxidase: EXU32_16035.
Glutathione => Cys-Gly + L-Glutamate. Glutathione + H2O <=> Cys-Gly + L-Glutamate (R00494, EC 3.4.19.13). Catalysed by gamma-glutamyltranspeptidase / glutathione hydrolase: EXU32_14360.
Cys-Gly => Glycine + L-Cysteine. Cys-Gly + H2O <=> L-Cysteine + Glycine (R00899, EC 3.4.11.1, 3.4.11.2). Catalysed by leucyl aminopeptidase: EXU32_08085; aminopeptidase N: pepN (EXU32_03945), pepN (EXU32_12450).
Glutathione + L-Amino acid => (5-L-Glutamyl)-L-amino acid + Cys-Gly. Glutathione + L-Amino acid <=> Cys-Gly + (5-L-Glutamyl)-L-amino acid (R01262, EC 2.3.2.2). Catalysed by gamma-glutamyltranspeptidase / glutathione hydrolase: EXU32_14360.
R-S-Glutathione => R-S-Cysteinylglycine + L-Glutamate. R-S-Glutathione + H2O <=> R-S-Cysteinylglycine + L-Glutamate (R03916, EC 2.3.2.2). Catalysed by gamma-glutamyltranspeptidase / glutathione hydrolase: EXU32_14360.
R-S-Cysteinylglycine => S-Substituted L-cysteine + Glycine. R-S-Cysteinylglycine + H2O <=> S-Substituted L-cysteine + Glycine (R04951, EC 3.4.11.1, 3.4.11.2). Catalysed by leucyl aminopeptidase: EXU32_08085; aminopeptidase N: pepN.
NADP+ => NADPH. Isocitrate + NADP+ <=> 2-Oxoglutarate + CO2 + NADPH + H+ (R00267, EC 1.1.1.42). Catalysed by isocitrate dehydrogenase: EXU32_02695.
NADP+ => NADPH. 6-Phospho-D-gluconate + NADP+ <=> D-Ribulose 5-phosphate + CO2 + NADPH + H+ (R01528, EC 1.1.1.44). Catalysed by 6-phosphogluconate dehydrogenase: gnd (EXU32_15450).
NADP+ => NADPH. beta-D-Glucose 6-phosphate + NADP+ <=> D-Glucono-1,5-lactone 6-phosphate + NADPH + H+ (R02736, EC 1.1.1.363, 1.1.1.49). Catalysed by glucose-6-phosphate 1-dehydrogenase: EXU32_06090.
